Organism: Paeniglutamicibacter gangotriensis Lz1y. Proteins placed by automatic annotation (unreviewed entries).

Member: aconitate hydratase (EC 4.2.1.3). Genes: ADIAG_02511 (M7MSI9), ADIAG_00879 (M7MXK2)
  citrate = D-threo-isocitrate [RHEA:10336]
Member: methylisocitrate lyase (EC 4.1.3.30). Genes: ADIAG_02673 (M7MT15)
  (2S,3R)-3-hydroxybutane-1,2,3-tricarboxylate = pyruvate + succinate [RHEA:16809]
Member: 3-isopropylmalate dehydratase (EC 4.2.1.33). Genes: leuC (ADIAG_01061, M7MU51)
  (2R,3S)-3-isopropylmalate = (2S)-2-isopropylmalate [RHEA:32287]

Pathway: propanoate degradation (organic acid metabolism) in Paeniglutamicibacter gangotriensis Lz1y.
